# RNA polymerase - Lactobacillus kefiranofaciens subsp. kefiranofaciens
KEGG pathway lke03020
Organism: Lactobacillus kefiranofaciens subsp. kefiranofaciens (Prokaryotes > Bacteria > Bacilli > Lactobacillus)
Projected from a reference pathway through KEGG orthologs, so not all of it need apply to this organism.
Class: Genetic Information Processing > Transcription

[Genes]
rpoB (WANG_1897): DNA-directed RNA polymerase subunit beta [K03043; EC 2.7.7.6]
rpoC (WANG_1898): DNA-directed RNA polymerase subunit beta' [K03046; EC 2.7.7.6]
WANG_0020: DNA-directed RNA polymerase subunit alpha [K03040; EC 2.7.7.6]
WANG_0389: DNA-directed RNA polymerase subunit omega [K03060; EC 2.7.7.6]
WANG_1853: possible DNA-directed RNA polymerase subunit delta [K03048]
